Subunit: ATAD3B
Organism: Homo sapiens

Predicted complexes listed under this subunit:
TGFB1I1, ATAD3B [hu.MAP3]